Lipopolysaccharide biosynthesis in Pseudooctadecabacter jejudonensis

Class: Bacterial outer membrane biogenesis. Proteins placed by automatic annotation (unreviewed entries).

Member: 3-deoxy-8-phosphooctulonate synthase (EC 2.5.1.55). Genes: kdsA (PSJ8397_03301, A0A1Y5TE59)
  D-arabinose 5-phosphate + phosphoenolpyruvate + H2O = 3-deoxy-alpha-D-manno-2-octulosonate-8-phosphate + phosphate [RHEA:14053]
